Porphyrin metabolism - Bacillus xiamenensis
KEGG pathway bxi00860
Organism: Bacillus xiamenensis (Prokaryotes > Bacteria > Bacilli > Bacillus)
Projected from a reference pathway through KEGG orthologs, so not all of it need apply to this organism.
Class: Metabolism > Metabolism of cofactors and vitamins

Porphyrins are a group of chemical compounds with the backbone ring structure consisting of four linked pyrrole units. Metal complexes of porphyrins, as well as those of corrinoids with the one-carbon shorter ring structure, play important biological roles. They include iron-containing heme, magnesium-containing chlorophyll, nickel-containing coenzyme F430 and cobalt-containing cobamide (such as vitamin B12 coenzyme) as shown in this map.

Heme biosynthesis, bacteria, glutamyl-tRNA => coproporphyrin III => heme (module M00926, complete in this genome):
(1) L-Glutamyl-tRNA(Glu) => (S)-4-Amino-5-oxopentanoate. L-Glutamyl-tRNA(Glu) + NADPH + H+ <=> (S)-4-Amino-5-oxopentanoate + tRNA(Glu) + NADP+ (R04109, EC 1.2.1.70). Catalysed by glutamyl-tRNA reductase: BK049_14700.
(2) (S)-4-Amino-5-oxopentanoate => 5-Aminolevulinate. 5-Aminolevulinate <=> (S)-4-Amino-5-oxopentanoate (R02272, EC 5.4.3.8). Catalysed by glutamate-1-semialdehyde 2,1-aminomutase: BK049_03890, BK049_14725.
(3) 5-Aminolevulinate => Porphobilinogen. 2 5-Aminolevulinate <=> Porphobilinogen + 2 H2O (R00036, EC 4.2.1.24). Catalysed by porphobilinogen synthase: BK049_14720.
(4) Porphobilinogen => Hydroxymethylbilane. 4 Porphobilinogen + H2O <=> Hydroxymethylbilane + 4 Ammonia (R00084, EC 2.5.1.61). Catalysed by hydroxymethylbilane synthase: BK049_14710.
(5) Hydroxymethylbilane => Uroporphyrinogen III. Hydroxymethylbilane <=> Uroporphyrinogen III + H2O (R03165, EC 4.2.1.75). Catalysed by uroporphyrinogen-III synthase: BK049_14715, BK049_17865.
(6) Uroporphyrinogen III => Coproporphyrinogen III. Uroporphyrinogen III <=> Coproporphyrinogen III + 4 CO2 (R03197, EC 4.1.1.37). Catalysed by uroporphyrinogen decarboxylase: BK049_03145.
(7) Coproporphyrinogen III => Coproporphyrin III. Coproporphyrinogen III + 3 Oxygen <=> Coproporphyrin III + 3 Hydrogen peroxide (R04178, EC 1.3.3.15). Catalysed by protoporphyrinogen/coproporphyrinogen III oxidase: BK049_03135.
(8) Coproporphyrin III => Fe-coproporphyrin III. Fe-coproporphyrin III + 2 H+ <=> Coproporphyrin III + Fe2+ (R11329, EC 4.99.1.9). Catalysed by protoporphyrin/coproporphyrin ferrochelatase: BK049_03140.
(9) Fe-coproporphyrin III => Heme. Fe-coproporphyrin III + 2 Hydrogen peroxide <=> Heme + 2 CO2 + 4 H2O (R11522, EC 1.3.98.5). Catalysed by hydrogen peroxide-dependent heme synthase: BK049_09805.

Siroheme biosynthesis, glutamyl-tRNA => siroheme (module M00846, complete in this genome):
(1) L-Glutamyl-tRNA(Glu) => (S)-4-Amino-5-oxopentanoate. Reaction R04109 (BK049_14700), as in step 1 of module M00926.
(2) (S)-4-Amino-5-oxopentanoate => 5-Aminolevulinate. Reaction R02272 (BK049_03890, BK049_14725), as in step 2 of module M00926.
(3) 5-Aminolevulinate => Porphobilinogen. Reaction R00036 (BK049_14720), as in step 3 of module M00926.
(4) Porphobilinogen => Hydroxymethylbilane. Reaction R00084 (BK049_14710), as in step 4 of module M00926.
(5) Hydroxymethylbilane => Uroporphyrinogen III. Reaction R03165 (BK049_14715, BK049_17865), as in step 5 of module M00926.
(6) Uroporphyrinogen III => Precorrin 2. 2 S-Adenosyl-L-methionine + Uroporphyrinogen III <=> 2 S-Adenosyl-L-homocysteine + Precorrin 2 (R03194, EC 2.1.1.107). Catalysed by uroporphyrin-III C-methyltransferase: BK049_00775.
(7) Precorrin 2 => Sirohydrochlorin. Precorrin 2 + NAD+ <=> Sirohydrochlorin + NADH + H+ (R03947, EC 1.3.1.76). Catalysed by precorrin-2 dehydrogenase: BK049_00765.
(8) Sirohydrochlorin => Siroheme. Siroheme + 2 H+ <=> Fe2+ + Sirohydrochlorin (R02864, EC 4.99.1.4). Catalysed by sirohydrochlorin ferrochelatase: BK049_00770.

Heme biosynthesis, plants and bacteria, glutamate => heme (module M00121, partly present):
(1) L-Glutamate => L-Glutamyl-tRNA(Glu). Reaction R05578. No gene is listed for this step.
(2) L-Glutamyl-tRNA(Glu) => (S)-4-Amino-5-oxopentanoate. Reaction R04109 (BK049_14700), as in step 1 of module M00926.
(3) (S)-4-Amino-5-oxopentanoate => 5-Aminolevulinate. Reaction R02272 (BK049_03890, BK049_14725), as in step 2 of module M00926.
(4) 5-Aminolevulinate => Porphobilinogen. Reaction R00036 (BK049_14720), as in step 3 of module M00926.
(5) Porphobilinogen => Hydroxymethylbilane. Reaction R00084 (BK049_14710), as in step 4 of module M00926.
(6) Hydroxymethylbilane => Uroporphyrinogen III. Reaction R03165 (BK049_14715, BK049_17865), as in step 5 of module M00926.
(7) Uroporphyrinogen III => Coproporphyrinogen III. Reaction R03197 (BK049_03145), as in step 6 of module M00926.
(8) Coproporphyrinogen III => Protoporphyrinogen IX. Coproporphyrinogen III + 2 S-Adenosyl-L-methionine <=> Protoporphyrinogen IX + 2 CO2 + 2 L-Methionine + 2 5'-Deoxyadenosine (R06895, EC 1.3.98.3). Catalysed by oxygen-independent coproporphyrinogen III oxidase: BK049_03285, BK049_15525.
(9) Protoporphyrinogen IX => Protoporphyrin. Protoporphyrinogen IX + 3 Oxygen <=> Protoporphyrin + 3 Hydrogen peroxide (R03222, EC 1.3.3.4). Catalysed by protoporphyrinogen/coproporphyrinogen III oxidase: BK049_03135.
(10) Protoporphyrin => Heme. Protoporphyrin + Fe2+ <=> Heme + 2 H+ (R00310, EC 4.98.1.1). Catalysed by protoporphyrin/coproporphyrin ferrochelatase: BK049_03140.

Further reactions:
* Cob(II)yrinate a,c diamide => Adenosyl cobyrinate a,c diamide. 2 ATP + 2 Cob(II)yrinate a,c diamide + [Reduced NADPH---hemoprotein reductase] <=> 2 Triphosphate + 2 Adenosyl cobyrinate a,c diamide + [Oxidized NADPH---hemoprotein reductase] (R12184, EC 2.5.1.17). Catalysed by cob(I)alamin adenosyltransferase: BK049_12185.
* Cob(I)yrinate a,c diamide => Adenosyl cobyrinate a,c diamide. Cob(I)yrinate a,c diamide + ATP <=> Adenosyl cobyrinate a,c diamide + Triphosphate (R05220, EC 2.5.1.17). Catalysed by cob(I)alamin adenosyltransferase: BK049_12185.
* Uroporphyrinogen I => Coproporphyrinogen I. Uroporphyrinogen I <=> Coproporphyrinogen I + 4 CO2 (R04972, EC 4.1.1.37). Catalysed by uroporphyrinogen decarboxylase: BK049_03145.
* Heme => Heme O. Heme + H2O + trans,trans-Farnesyl diphosphate <=> Heme O + Diphosphate (R07411, EC 2.5.1.141). Catalysed by heme o synthase: BK049_01170.
* Heme O => Heme A. Heme O + H2O + 2 Acceptor <=> Heme A + 2 Reduced acceptor (R07412, EC 1.17.99.9). Catalysed by heme a synthase: BK049_01175.
* Cob(I)alamin => Cobamide coenzyme. ATP + Cob(I)alamin <=> Triphosphate + Cobamide coenzyme (R01492, EC 2.5.1.17). Catalysed by cob(I)alamin adenosyltransferase: BK049_12185.
* Cobinamide => Adenosyl cobinamide. ATP + Cobinamide <=> Triphosphate + Adenosyl cobinamide (R07268, EC 2.5.1.17). Catalysed by cob(I)alamin adenosyltransferase: BK049_12185.

Modules complete in this genome:
* Siroheme biosynthesis, glutamyl-tRNA => siroheme (M00846)
* Heme biosynthesis, bacteria, glutamyl-tRNA => coproporphyrin III => heme (M00926)
